Fatty acid degradation - Ursus americanus (American black bear)
KEGG pathway uar00071
Organism: Ursus americanus (American black bear) (Eukaryotes > Animals > Mammals > Carnivora)
Projected from a reference pathway through KEGG orthologs, so not all of it need apply to this organism.
Class: Metabolism > Lipid metabolism

[beta-Oxidation (module M00087, complete in this genome)]
Step 1: Palmitoyl-CoA => trans-Hexadec-2-enoyl-CoA. Palmitoyl-CoA + FAD <=> trans-Hexadec-2-enoyl-CoA + FADH2 (R01279, EC 1.3.3.6, 1.3.8.7, 1.3.8.8, 1.3.8.9). Catalysed by acyl-CoA oxidase: ACOX3 (123779190), ACOX1 (123802961); acyl-CoA dehydrogenase: ACADM (123795304); long-chain-acyl-CoA dehydrogenase: ACADL (123798264); very long chain acyl-CoA dehydrogenase: ACADVL (123792174).
Step 2: trans-Hexadec-2-enoyl-CoA <=> (S)-3-Hydroxyhexadecanoyl-CoA. (S)-3-Hydroxyhexadecanoyl-CoA <=> trans-Hexadec-2-enoyl-CoA + H2O (R04738, EC 4.2.1.17). Catalysed by enoyl-CoA hydratase: ECHS1 (123800011); enoyl-CoA hydratase / 3-hydroxyacyl-CoA dehydrogenase / 3,2-trans-enoyl-CoA isomerase: EHHADH (123778934); enoyl-CoA hydratase / long-chain 3-hydroxyacyl-CoA dehydrogenase: HADHA (123799939).
Step 3: (S)-3-Hydroxyhexadecanoyl-CoA <=> 3-Oxopalmitoyl-CoA. (S)-3-Hydroxyhexadecanoyl-CoA + NAD+ <=> 3-Oxopalmitoyl-CoA + NADH + H+ (R04737, EC 1.1.1.211, 1.1.1.35). Catalysed by 3-hydroxyacyl-CoA dehydrogenase: HADH (123793376); enoyl-CoA hydratase / 3-hydroxyacyl-CoA dehydrogenase / 3,2-trans-enoyl-CoA isomerase: EHHADH; enoyl-CoA hydratase / long-chain 3-hydroxyacyl-CoA dehydrogenase: HADHA.
Step 4: 3-Oxopalmitoyl-CoA <=> Tetradecanoyl-CoA + Acetyl-CoA. Tetradecanoyl-CoA + Acetyl-CoA <=> CoA + 3-Oxopalmitoyl-CoA (R03991, EC 2.3.1.16). Catalysed by acetyl-CoA acyltransferase 2: ACAA2 (123787380); acetyl-CoA acyltransferase: HADHB (123799940); acetyl-CoA acyltransferase 1: ACAA1 (123792838).
Step 5: Tetradecanoyl-CoA => trans-Tetradec-2-enoyl-CoA. Tetradecanoyl-CoA + FAD <=> trans-Tetradec-2-enoyl-CoA + FADH2 (R03990, EC 1.3.3.6, 1.3.8.7, 1.3.8.8, 1.3.8.9). Catalysed by acyl-CoA oxidase: ACOX3, ACOX1; acyl-CoA dehydrogenase: ACADM; long-chain-acyl-CoA dehydrogenase: ACADL; very long chain acyl-CoA dehydrogenase: ACADVL.
Step 6: trans-Tetradec-2-enoyl-CoA <=> (S)-3-Hydroxytetradecanoyl-CoA. (S)-3-Hydroxytetradecanoyl-CoA <=> trans-Tetradec-2-enoyl-CoA + H2O (R04740, EC 4.2.1.17). Catalysed by enoyl-CoA hydratase: ECHS1; enoyl-CoA hydratase / 3-hydroxyacyl-CoA dehydrogenase / 3,2-trans-enoyl-CoA isomerase: EHHADH; enoyl-CoA hydratase / long-chain 3-hydroxyacyl-CoA dehydrogenase: HADHA.
Step 7: (S)-3-Hydroxytetradecanoyl-CoA <=> 3-Oxotetradecanoyl-CoA. (S)-3-Hydroxytetradecanoyl-CoA + NAD+ <=> 3-Oxotetradecanoyl-CoA + NADH (R04739, EC 1.1.1.211, 1.1.1.35). Catalysed by 3-hydroxyacyl-CoA dehydrogenase: HADH; enoyl-CoA hydratase / 3-hydroxyacyl-CoA dehydrogenase / 3,2-trans-enoyl-CoA isomerase: EHHADH; enoyl-CoA hydratase / long-chain 3-hydroxyacyl-CoA dehydrogenase: HADHA.
Step 8: 3-Oxotetradecanoyl-CoA <=> Lauroyl-CoA + Acetyl-CoA. Lauroyl-CoA + Acetyl-CoA <=> CoA + 3-Oxotetradecanoyl-CoA (R03858, EC 2.3.1.16). Catalysed by acetyl-CoA acyltransferase 2: ACAA2; acetyl-CoA acyltransferase: HADHB; acetyl-CoA acyltransferase 1: ACAA1.
Step 9: Lauroyl-CoA => 2-trans-Dodecenoyl-CoA. Lauroyl-CoA + FAD <=> 2-trans-Dodecenoyl-CoA + FADH2 (R03857, EC 1.3.3.6, 1.3.8.7, 1.3.8.8). Catalysed by acyl-CoA oxidase: ACOX3, ACOX1; acyl-CoA dehydrogenase: ACADM; long-chain-acyl-CoA dehydrogenase: ACADL.
Step 10: 2-trans-Dodecenoyl-CoA <=> (S)-3-Hydroxydodecanoyl-CoA. (S)-3-Hydroxydodecanoyl-CoA <=> 2-trans-Dodecenoyl-CoA + H2O (R04170, EC 4.2.1.17). Catalysed by enoyl-CoA hydratase: ECHS1; enoyl-CoA hydratase / 3-hydroxyacyl-CoA dehydrogenase / 3,2-trans-enoyl-CoA isomerase: EHHADH; enoyl-CoA hydratase / long-chain 3-hydroxyacyl-CoA dehydrogenase: HADHA.
Step 11: (S)-3-Hydroxydodecanoyl-CoA <=> 3-Oxododecanoyl-CoA. (S)-3-Hydroxydodecanoyl-CoA + NAD+ <=> 3-Oxododecanoyl-CoA + NADH + H+ (R04741, EC 1.1.1.211, 1.1.1.35). Catalysed by 3-hydroxyacyl-CoA dehydrogenase: HADH; enoyl-CoA hydratase / 3-hydroxyacyl-CoA dehydrogenase / 3,2-trans-enoyl-CoA isomerase: EHHADH; enoyl-CoA hydratase / long-chain 3-hydroxyacyl-CoA dehydrogenase: HADHA.
Step 12: 3-Oxododecanoyl-CoA <=> Decanoyl-CoA + Acetyl-CoA. Decanoyl-CoA + Acetyl-CoA <=> CoA + 3-Oxododecanoyl-CoA (R04742, EC 2.3.1.16). Catalysed by acetyl-CoA acyltransferase 2: ACAA2; acetyl-CoA acyltransferase: HADHB; acetyl-CoA acyltransferase 1: ACAA1.
Step 13: Decanoyl-CoA => trans-Dec-2-enoyl-CoA. Decanoyl-CoA + FAD <=> trans-Dec-2-enoyl-CoA + FADH2 (R04754, EC 1.3.3.6, 1.3.8.7, 1.3.8.8). Catalysed by acyl-CoA oxidase: ACOX3, ACOX1; acyl-CoA dehydrogenase: ACADM; long-chain-acyl-CoA dehydrogenase: ACADL.
Step 14: trans-Dec-2-enoyl-CoA <=> (S)-Hydroxydecanoyl-CoA. (S)-Hydroxydecanoyl-CoA <=> trans-Dec-2-enoyl-CoA + H2O (R04744, EC 4.2.1.17). Catalysed by enoyl-CoA hydratase: ECHS1; enoyl-CoA hydratase / 3-hydroxyacyl-CoA dehydrogenase / 3,2-trans-enoyl-CoA isomerase: EHHADH; enoyl-CoA hydratase / long-chain 3-hydroxyacyl-CoA dehydrogenase: HADHA.
Step 15: (S)-Hydroxydecanoyl-CoA <=> 3-Oxodecanoyl-CoA. (S)-Hydroxydecanoyl-CoA + NAD+ <=> 3-Oxodecanoyl-CoA + NADH + H+ (R04743, EC 1.1.1.211, 1.1.1.35). Catalysed by 3-hydroxyacyl-CoA dehydrogenase: HADH; enoyl-CoA hydratase / 3-hydroxyacyl-CoA dehydrogenase / 3,2-trans-enoyl-CoA isomerase: EHHADH; enoyl-CoA hydratase / long-chain 3-hydroxyacyl-CoA dehydrogenase: HADHA.
Step 16: 3-Oxodecanoyl-CoA <=> Octanoyl-CoA + Acetyl-CoA. Octanoyl-CoA + Acetyl-CoA <=> CoA + 3-Oxodecanoyl-CoA (R03778, EC 2.3.1.16). Catalysed by acetyl-CoA acyltransferase 2: ACAA2; acetyl-CoA acyltransferase: HADHB; acetyl-CoA acyltransferase 1: ACAA1.
Step 17: Octanoyl-CoA => trans-Oct-2-enoyl-CoA. Octanoyl-CoA + FAD <=> trans-Oct-2-enoyl-CoA + FADH2 (R03777, EC 1.3.3.6, 1.3.8.7, 1.3.8.8). Catalysed by acyl-CoA oxidase: ACOX3, ACOX1; acyl-CoA dehydrogenase: ACADM; long-chain-acyl-CoA dehydrogenase: ACADL.
Step 18: trans-Oct-2-enoyl-CoA <=> (S)-3-Hydroxyoctanoyl-CoA. (S)-3-Hydroxyoctanoyl-CoA <=> trans-Oct-2-enoyl-CoA + H2O (R04746, EC 4.2.1.17). Catalysed by enoyl-CoA hydratase: ECHS1; enoyl-CoA hydratase / 3-hydroxyacyl-CoA dehydrogenase / 3,2-trans-enoyl-CoA isomerase: EHHADH; enoyl-CoA hydratase / long-chain 3-hydroxyacyl-CoA dehydrogenase: HADHA.
Step 19: (S)-3-Hydroxyoctanoyl-CoA <=> 3-Oxooctanoyl-CoA. (S)-3-Hydroxyoctanoyl-CoA + NAD+ <=> 3-Oxooctanoyl-CoA + NADH + H+ (R04745, EC 1.1.1.211, 1.1.1.35). Catalysed by 3-hydroxyacyl-CoA dehydrogenase: HADH; enoyl-CoA hydratase / 3-hydroxyacyl-CoA dehydrogenase / 3,2-trans-enoyl-CoA isomerase: EHHADH; enoyl-CoA hydratase / long-chain 3-hydroxyacyl-CoA dehydrogenase: HADHA.
Step 20: 3-Oxooctanoyl-CoA <=> Hexanoyl-CoA + Acetyl-CoA. Hexanoyl-CoA + Acetyl-CoA <=> CoA + 3-Oxooctanoyl-CoA (R04747, EC 2.3.1.16). Catalysed by acetyl-CoA acyltransferase 2: ACAA2; acetyl-CoA acyltransferase: HADHB; acetyl-CoA acyltransferase 1: ACAA1.
Step 21: Hexanoyl-CoA => trans-Hex-2-enoyl-CoA. Hexanoyl-CoA + FAD <=> trans-Hex-2-enoyl-CoA + FADH2 (R04751, EC 1.3.3.6, 1.3.8.1, 1.3.8.5, 1.3.8.7, 1.3.8.8). Catalysed by acyl-CoA oxidase: ACOX3, ACOX1; butyryl-CoA dehydrogenase: ACADS (123788271); acyl-CoA dehydrogenase: ACADM; long-chain-acyl-CoA dehydrogenase: ACADL; short-chain 2-methylacyl-CoA dehydrogenase: ACADSB (123803910).
Step 22: trans-Hex-2-enoyl-CoA <=> (S)-Hydroxyhexanoyl-CoA. (S)-Hydroxyhexanoyl-CoA <=> trans-Hex-2-enoyl-CoA + H2O (R04749, EC 4.2.1.17). Catalysed by enoyl-CoA hydratase: ECHS1; enoyl-CoA hydratase / 3-hydroxyacyl-CoA dehydrogenase / 3,2-trans-enoyl-CoA isomerase: EHHADH; enoyl-CoA hydratase / long-chain 3-hydroxyacyl-CoA dehydrogenase: HADHA.
Step 23: (S)-Hydroxyhexanoyl-CoA <=> 3-Oxohexanoyl-CoA. (S)-Hydroxyhexanoyl-CoA + NAD+ <=> 3-Oxohexanoyl-CoA + NADH + H+ (R04748, EC 1.1.1.211, 1.1.1.35). Catalysed by 3-hydroxyacyl-CoA dehydrogenase: HADH; enoyl-CoA hydratase / 3-hydroxyacyl-CoA dehydrogenase / 3,2-trans-enoyl-CoA isomerase: EHHADH; enoyl-CoA hydratase / long-chain 3-hydroxyacyl-CoA dehydrogenase: HADHA.
Step 24: 3-Oxohexanoyl-CoA <=> Butanoyl-CoA + Acetyl-CoA. Acetyl-CoA + Butanoyl-CoA <=> CoA + 3-Oxohexanoyl-CoA (R01177, EC 2.3.1.16, 2.3.1.9). Catalysed by acetyl-CoA C-acetyltransferase: ACAT1 (123792531), ACAT2 (123797503); acetyl-CoA acyltransferase 2: ACAA2; acetyl-CoA acyltransferase: HADHB; acetyl-CoA acyltransferase 1: ACAA1.
Step 25: Butanoyl-CoA => Crotonoyl-CoA. Butanoyl-CoA + FAD <=> FADH2 + Crotonoyl-CoA (R01175, EC 1.3.3.6, 1.3.8.1, 1.3.8.7). Catalysed by acyl-CoA oxidase: ACOX3, ACOX1; butyryl-CoA dehydrogenase: ACADS; acyl-CoA dehydrogenase: ACADM; short-chain 2-methylacyl-CoA dehydrogenase: ACADSB.
Step 26: Crotonoyl-CoA <=> (S)-3-Hydroxybutanoyl-CoA. (S)-3-Hydroxybutanoyl-CoA <=> Crotonoyl-CoA + H2O (R03026, EC 4.2.1.17). Catalysed by enoyl-CoA hydratase: ECHS1; enoyl-CoA hydratase / 3-hydroxyacyl-CoA dehydrogenase / 3,2-trans-enoyl-CoA isomerase: EHHADH; enoyl-CoA hydratase / long-chain 3-hydroxyacyl-CoA dehydrogenase: HADHA.
Step 27: (S)-3-Hydroxybutanoyl-CoA <=> Acetoacetyl-CoA. (S)-3-Hydroxybutanoyl-CoA + NAD+ <=> Acetoacetyl-CoA + NADH + H+ (R01975, EC 1.1.1.35). Catalysed by 3-hydroxyacyl-CoA dehydrogenase: HADH; enoyl-CoA hydratase / 3-hydroxyacyl-CoA dehydrogenase / 3,2-trans-enoyl-CoA isomerase: EHHADH.
Step 28: Acetoacetyl-CoA <=> Acetyl-CoA. 2 Acetyl-CoA <=> CoA + Acetoacetyl-CoA (R00238, EC 2.3.1.16, 2.3.1.9). Catalysed by acetyl-CoA C-acetyltransferase: ACAT1, ACAT2; acetyl-CoA acyltransferase 2: ACAA2; acetyl-CoA acyltransferase: HADHB; acetyl-CoA acyltransferase 1: ACAA1.

[Further reactions]
- Hexadecanoic acid <=> Palmitoyl-CoA. ATP + Hexadecanoic acid + CoA <=> AMP + Palmitoyl-CoA + Diphosphate (R01280, EC 6.2.1.3). Catalysed by long-chain-fatty-acid---CoA ligase: ACSL3 (123778088), ACSL1 (123784509), ACSL4 (123786628), ACSL6 (123790376), ACSL5 (123795963); long-chain-fatty-acid---CoA ligase: ACSBG2 (123779028), ACSBG1 (123796874).
- L-Palmitoylcarnitine => Palmitoyl-CoA. Palmitoyl-CoA + L-Carnitine <=> CoA + L-Palmitoylcarnitine (R01923, EC 2.3.1.21). Catalysed by carnitine O-palmitoyltransferase 1, liver isoform: CPT1A (123778360); carnitine O-palmitoyltransferase 2: CPT2 (123793680); carnitine O-palmitoyltransferase 1, muscle isoform: CPT1B (123803781); carnitine O-palmitoyltransferase 1, brain isoform: CPT1C (123776346).
- Glutaryl-CoA => Crotonoyl-CoA. Glutaryl-CoA + FAD <=> FADH2 + Crotonoyl-CoA + CO2 (R02487, EC 1.3.8.6). Catalysed by glutaryl-CoA dehydrogenase: GCDH (123777734).
- cis,cis-3,6-Dodecadienoyl-CoA <=> trans,cis-Lauro-2,6-dienoyl-CoA (R04756, EC 5.3.3.8). Catalysed by enoyl-CoA hydratase / 3-hydroxyacyl-CoA dehydrogenase / 3,2-trans-enoyl-CoA isomerase: EHHADH; Delta3-Delta2-enoyl-CoA isomerase: ECI1 (123783771); Delta3-Delta2-enoyl-CoA isomerase: ECI2 (123801544).
- Primary alcohol <=> Aldehyde. Primary alcohol + NAD+ <=> Aldehyde + NADH + H+ (R00623, EC 1.1.1.1). Catalysed by S-(hydroxymethyl)glutathione dehydrogenase / alcohol dehydrogenase: ADH5 (123788765); alcohol dehydrogenase 1/7: 123788784; alcohol dehydrogenase 6: ADH6 (123788778); alcohol dehydrogenase 4: ADH4 (123788771).
- Aldehyde <=> Fatty acid. Aldehyde + NAD+ + H2O <=> Fatty acid + NADH + H+ (R00631, EC 1.2.1.3). Catalysed by aldehyde dehydrogenase (NAD+): ALDH16A1 (123776301), ALDH2 (123778961), ALDH3A2 (123779704), ALDH1B1 (123781178); aldehyde dehydrogenase family 9 member A1: ALDH9A1 (123800139); aldehyde dehydrogenase family 7 member A1: ALDH7A1 (123790399).
- Fatty acid => omega-Hydroxy fatty acid. Fatty acid + Oxygen + [Reduced NADPH---hemoprotein reductase] <=> omega-Hydroxy fatty acid + [Oxidized NADPH---hemoprotein reductase] + H2O (R01348, EC 1.14.14.80). Catalysed by long-chain fatty acid omega-monooxygenase: CYP2U1 (123793377); long-chain fatty acid omega-monooxygenase: 123793725, 123793728.

[Modules complete in this genome]
- beta-Oxidation, acyl-CoA synthesis (M00086)
- beta-Oxidation (M00087)
